# RNA biosynthesis > RNA polymerase III-dependent transcription > TFIIIf transcription factor heterodimer

Organism: Beta vulgaris
Source: MapMan bin assignment (PLAZA 5.0)

RNA biosynthesis > RNA polymerase III-dependent transcription > TFIIIf transcription factor heterodimer > small subunit (1):
EL10Ac7g17738

RNA biosynthesis > RNA polymerase III-dependent transcription > TFIIIf transcription factor heterodimer > large subunit (2):
EL10Ac3g05864, EL10Ac8g19108

Identifier: 15.4.6
Parent bin: RNA biosynthesis > RNA polymerase III-dependent transcription
Child terms with annotated genes: RNA biosynthesis > RNA polymerase III-dependent transcription > TFIIIf transcription factor heterodimer > small subunit (1); RNA biosynthesis > RNA polymerase III-dependent transcription > TFIIIf transcription factor heterodimer > large subunit (2)
